Tp57577_TGAC_v2_gene21575 targets
Trifolium pratense, PlantRegMap

Method: promoter scan with the factor's binding motif, no further support

Genes with the motif in their promoter (454):
Tp57577_TGAC_v2_gene10116 Tp57577_TGAC_v2_gene10123 Tp57577_TGAC_v2_gene10242 Tp57577_TGAC_v2_gene10264 Tp57577_TGAC_v2_gene10284 Tp57577_TGAC_v2_gene10481 Tp57577_TGAC_v2_gene10490 Tp57577_TGAC_v2_gene10661 Tp57577_TGAC_v2_gene10664 Tp57577_TGAC_v2_gene10708 Tp57577_TGAC_v2_gene1075 Tp57577_TGAC_v2_gene10849 Tp57577_TGAC_v2_gene10967 Tp57577_TGAC_v2_gene11168 Tp57577_TGAC_v2_gene11204 Tp57577_TGAC_v2_gene11212 Tp57577_TGAC_v2_gene11225 Tp57577_TGAC_v2_gene11270 Tp57577_TGAC_v2_gene11286 Tp57577_TGAC_v2_gene11297 Tp57577_TGAC_v2_gene11305 Tp57577_TGAC_v2_gene11318 Tp57577_TGAC_v2_gene11382 Tp57577_TGAC_v2_gene1144 Tp57577_TGAC_v2_gene11484
Tp57577_TGAC_v2_gene11498 Tp57577_TGAC_v2_gene1152 Tp57577_TGAC_v2_gene1154 Tp57577_TGAC_v2_gene11553 Tp57577_TGAC_v2_gene1163 Tp57577_TGAC_v2_gene11658 Tp57577_TGAC_v2_gene11792 Tp57577_TGAC_v2_gene11844 Tp57577_TGAC_v2_gene11866 Tp57577_TGAC_v2_gene11868 Tp57577_TGAC_v2_gene11927 Tp57577_TGAC_v2_gene12066 Tp57577_TGAC_v2_gene12162 Tp57577_TGAC_v2_gene12235 Tp57577_TGAC_v2_gene12423 Tp57577_TGAC_v2_gene12615 Tp57577_TGAC_v2_gene12804 Tp57577_TGAC_v2_gene13131 Tp57577_TGAC_v2_gene13194 Tp57577_TGAC_v2_gene13320 Tp57577_TGAC_v2_gene13341 Tp57577_TGAC_v2_gene13388 Tp57577_TGAC_v2_gene1339 Tp57577_TGAC_v2_gene13593 Tp57577_TGAC_v2_gene13625
Tp57577_TGAC_v2_gene13662 Tp57577_TGAC_v2_gene13691 Tp57577_TGAC_v2_gene13724 Tp57577_TGAC_v2_gene13736 Tp57577_TGAC_v2_gene13820 Tp57577_TGAC_v2_gene14082 Tp57577_TGAC_v2_gene14087 Tp57577_TGAC_v2_gene14090 Tp57577_TGAC_v2_gene14233 Tp57577_TGAC_v2_gene14252 Tp57577_TGAC_v2_gene14290 Tp57577_TGAC_v2_gene1441 Tp57577_TGAC_v2_gene14426 Tp57577_TGAC_v2_gene14430 Tp57577_TGAC_v2_gene14602 Tp57577_TGAC_v2_gene14750 Tp57577_TGAC_v2_gene14833 Tp57577_TGAC_v2_gene15103 Tp57577_TGAC_v2_gene15180 Tp57577_TGAC_v2_gene15260 Tp57577_TGAC_v2_gene1532 Tp57577_TGAC_v2_gene15351 Tp57577_TGAC_v2_gene15435 Tp57577_TGAC_v2_gene15542 Tp57577_TGAC_v2_gene15614
Tp57577_TGAC_v2_gene15720 Tp57577_TGAC_v2_gene15751 Tp57577_TGAC_v2_gene15757 Tp57577_TGAC_v2_gene15899 Tp57577_TGAC_v2_gene16070 Tp57577_TGAC_v2_gene16078 Tp57577_TGAC_v2_gene16238 Tp57577_TGAC_v2_gene16252 Tp57577_TGAC_v2_gene16381 Tp57577_TGAC_v2_gene1649 Tp57577_TGAC_v2_gene16563 Tp57577_TGAC_v2_gene166 Tp57577_TGAC_v2_gene16817 Tp57577_TGAC_v2_gene17037 Tp57577_TGAC_v2_gene17212 Tp57577_TGAC_v2_gene17386 Tp57577_TGAC_v2_gene17439 Tp57577_TGAC_v2_gene17594 Tp57577_TGAC_v2_gene17705 Tp57577_TGAC_v2_gene17814 Tp57577_TGAC_v2_gene17932 Tp57577_TGAC_v2_gene17946 Tp57577_TGAC_v2_gene17990 Tp57577_TGAC_v2_gene18137 Tp57577_TGAC_v2_gene18227
Tp57577_TGAC_v2_gene18278 Tp57577_TGAC_v2_gene18458 Tp57577_TGAC_v2_gene18530 Tp57577_TGAC_v2_gene18545 Tp57577_TGAC_v2_gene18689 Tp57577_TGAC_v2_gene1876 Tp57577_TGAC_v2_gene18797 Tp57577_TGAC_v2_gene18804 Tp57577_TGAC_v2_gene18984 Tp57577_TGAC_v2_gene19060 Tp57577_TGAC_v2_gene19118 Tp57577_TGAC_v2_gene19141 Tp57577_TGAC_v2_gene19182 Tp57577_TGAC_v2_gene19205 Tp57577_TGAC_v2_gene19383 Tp57577_TGAC_v2_gene19670 Tp57577_TGAC_v2_gene19806 Tp57577_TGAC_v2_gene19831 Tp57577_TGAC_v2_gene19848 Tp57577_TGAC_v2_gene19859 Tp57577_TGAC_v2_gene20056 Tp57577_TGAC_v2_gene20203 Tp57577_TGAC_v2_gene20356 Tp57577_TGAC_v2_gene20369 Tp57577_TGAC_v2_gene20392
Tp57577_TGAC_v2_gene20484 Tp57577_TGAC_v2_gene20637 Tp57577_TGAC_v2_gene20699 Tp57577_TGAC_v2_gene20704 Tp57577_TGAC_v2_gene20711 Tp57577_TGAC_v2_gene20779 Tp57577_TGAC_v2_gene20817 Tp57577_TGAC_v2_gene20818 Tp57577_TGAC_v2_gene20846 Tp57577_TGAC_v2_gene21038 Tp57577_TGAC_v2_gene21162 Tp57577_TGAC_v2_gene21166 Tp57577_TGAC_v2_gene21169 Tp57577_TGAC_v2_gene21186 Tp57577_TGAC_v2_gene21281 Tp57577_TGAC_v2_gene21282 Tp57577_TGAC_v2_gene21294 Tp57577_TGAC_v2_gene21335 Tp57577_TGAC_v2_gene21378 Tp57577_TGAC_v2_gene21461 Tp57577_TGAC_v2_gene21462 Tp57577_TGAC_v2_gene21523 Tp57577_TGAC_v2_gene21538 Tp57577_TGAC_v2_gene21631 Tp57577_TGAC_v2_gene21663
Tp57577_TGAC_v2_gene2169 Tp57577_TGAC_v2_gene21834 Tp57577_TGAC_v2_gene21842 Tp57577_TGAC_v2_gene21887 Tp57577_TGAC_v2_gene21893 Tp57577_TGAC_v2_gene21898 Tp57577_TGAC_v2_gene21940 Tp57577_TGAC_v2_gene21952 Tp57577_TGAC_v2_gene22018 Tp57577_TGAC_v2_gene22020 Tp57577_TGAC_v2_gene22022 Tp57577_TGAC_v2_gene2217 Tp57577_TGAC_v2_gene22236 Tp57577_TGAC_v2_gene22358 Tp57577_TGAC_v2_gene22399 Tp57577_TGAC_v2_gene22436 Tp57577_TGAC_v2_gene22465 Tp57577_TGAC_v2_gene22510 Tp57577_TGAC_v2_gene22611 Tp57577_TGAC_v2_gene22732 Tp57577_TGAC_v2_gene22901 Tp57577_TGAC_v2_gene22980 Tp57577_TGAC_v2_gene23068 Tp57577_TGAC_v2_gene23171 Tp57577_TGAC_v2_gene23401
Tp57577_TGAC_v2_gene23430 Tp57577_TGAC_v2_gene23459 Tp57577_TGAC_v2_gene23477 Tp57577_TGAC_v2_gene23486 Tp57577_TGAC_v2_gene23646 Tp57577_TGAC_v2_gene23668 Tp57577_TGAC_v2_gene2367 Tp57577_TGAC_v2_gene23685 Tp57577_TGAC_v2_gene23715 Tp57577_TGAC_v2_gene2381 Tp57577_TGAC_v2_gene23876 Tp57577_TGAC_v2_gene23885 Tp57577_TGAC_v2_gene23971 Tp57577_TGAC_v2_gene23984 Tp57577_TGAC_v2_gene24079 Tp57577_TGAC_v2_gene24105 Tp57577_TGAC_v2_gene24188 Tp57577_TGAC_v2_gene24210 Tp57577_TGAC_v2_gene24235 Tp57577_TGAC_v2_gene24306 Tp57577_TGAC_v2_gene24353 Tp57577_TGAC_v2_gene24364 Tp57577_TGAC_v2_gene24458 Tp57577_TGAC_v2_gene24641 Tp57577_TGAC_v2_gene24642
Tp57577_TGAC_v2_gene24674 Tp57577_TGAC_v2_gene24742 Tp57577_TGAC_v2_gene24820 Tp57577_TGAC_v2_gene24841 Tp57577_TGAC_v2_gene24881 Tp57577_TGAC_v2_gene24894 Tp57577_TGAC_v2_gene25037 Tp57577_TGAC_v2_gene25050 Tp57577_TGAC_v2_gene25126 Tp57577_TGAC_v2_gene25404 Tp57577_TGAC_v2_gene25510 Tp57577_TGAC_v2_gene2555 Tp57577_TGAC_v2_gene25637 Tp57577_TGAC_v2_gene25846 Tp57577_TGAC_v2_gene26023 Tp57577_TGAC_v2_gene26030 Tp57577_TGAC_v2_gene2611 Tp57577_TGAC_v2_gene26169 Tp57577_TGAC_v2_gene27011 Tp57577_TGAC_v2_gene27339 Tp57577_TGAC_v2_gene27343 Tp57577_TGAC_v2_gene27418 Tp57577_TGAC_v2_gene27469 Tp57577_TGAC_v2_gene2752 Tp57577_TGAC_v2_gene27585
Tp57577_TGAC_v2_gene2761 Tp57577_TGAC_v2_gene27699 Tp57577_TGAC_v2_gene27746 Tp57577_TGAC_v2_gene27787 Tp57577_TGAC_v2_gene27906 Tp57577_TGAC_v2_gene2796 Tp57577_TGAC_v2_gene28102 Tp57577_TGAC_v2_gene28150 Tp57577_TGAC_v2_gene28264 Tp57577_TGAC_v2_gene28276 Tp57577_TGAC_v2_gene28279 Tp57577_TGAC_v2_gene28360 Tp57577_TGAC_v2_gene28373 Tp57577_TGAC_v2_gene28451 Tp57577_TGAC_v2_gene28493 Tp57577_TGAC_v2_gene2857 Tp57577_TGAC_v2_gene28758 Tp57577_TGAC_v2_gene28903 Tp57577_TGAC_v2_gene28980 Tp57577_TGAC_v2_gene29364 Tp57577_TGAC_v2_gene29374 Tp57577_TGAC_v2_gene29404 Tp57577_TGAC_v2_gene29472 Tp57577_TGAC_v2_gene2977 Tp57577_TGAC_v2_gene29796
Tp57577_TGAC_v2_gene29820 Tp57577_TGAC_v2_gene29995 Tp57577_TGAC_v2_gene30175 Tp57577_TGAC_v2_gene30178 Tp57577_TGAC_v2_gene30205 Tp57577_TGAC_v2_gene30304 Tp57577_TGAC_v2_gene30306 Tp57577_TGAC_v2_gene30462 Tp57577_TGAC_v2_gene30511 Tp57577_TGAC_v2_gene3062 Tp57577_TGAC_v2_gene307 Tp57577_TGAC_v2_gene30727 Tp57577_TGAC_v2_gene30787 Tp57577_TGAC_v2_gene30801 Tp57577_TGAC_v2_gene30900 Tp57577_TGAC_v2_gene30902 Tp57577_TGAC_v2_gene31015 Tp57577_TGAC_v2_gene31027 Tp57577_TGAC_v2_gene31125 Tp57577_TGAC_v2_gene31130 Tp57577_TGAC_v2_gene31281 Tp57577_TGAC_v2_gene31338 Tp57577_TGAC_v2_gene31463 Tp57577_TGAC_v2_gene31689 Tp57577_TGAC_v2_gene31764
Tp57577_TGAC_v2_gene31824 Tp57577_TGAC_v2_gene31874 Tp57577_TGAC_v2_gene32061 Tp57577_TGAC_v2_gene32156 Tp57577_TGAC_v2_gene32260 Tp57577_TGAC_v2_gene32262 Tp57577_TGAC_v2_gene32357 Tp57577_TGAC_v2_gene32441 Tp57577_TGAC_v2_gene32496 Tp57577_TGAC_v2_gene3251 Tp57577_TGAC_v2_gene32512 Tp57577_TGAC_v2_gene33268 Tp57577_TGAC_v2_gene33273 Tp57577_TGAC_v2_gene33275 Tp57577_TGAC_v2_gene33311 Tp57577_TGAC_v2_gene33340 Tp57577_TGAC_v2_gene33426 Tp57577_TGAC_v2_gene33651 Tp57577_TGAC_v2_gene33653 Tp57577_TGAC_v2_gene33692 Tp57577_TGAC_v2_gene33927 Tp57577_TGAC_v2_gene33969 Tp57577_TGAC_v2_gene33998 Tp57577_TGAC_v2_gene34051 Tp57577_TGAC_v2_gene34126
Tp57577_TGAC_v2_gene34424 Tp57577_TGAC_v2_gene34471 Tp57577_TGAC_v2_gene34493 Tp57577_TGAC_v2_gene34542 Tp57577_TGAC_v2_gene34550 Tp57577_TGAC_v2_gene34564 Tp57577_TGAC_v2_gene34656 Tp57577_TGAC_v2_gene3466 Tp57577_TGAC_v2_gene34868 Tp57577_TGAC_v2_gene34902 Tp57577_TGAC_v2_gene35178 Tp57577_TGAC_v2_gene35271 Tp57577_TGAC_v2_gene3536 Tp57577_TGAC_v2_gene35366 Tp57577_TGAC_v2_gene35377 Tp57577_TGAC_v2_gene35442 Tp57577_TGAC_v2_gene35655 Tp57577_TGAC_v2_gene35660 Tp57577_TGAC_v2_gene3570 Tp57577_TGAC_v2_gene35724 Tp57577_TGAC_v2_gene35824 Tp57577_TGAC_v2_gene3588 Tp57577_TGAC_v2_gene36032 Tp57577_TGAC_v2_gene36262 Tp57577_TGAC_v2_gene3637
Tp57577_TGAC_v2_gene36377 Tp57577_TGAC_v2_gene36652 Tp57577_TGAC_v2_gene36716 Tp57577_TGAC_v2_gene36729 Tp57577_TGAC_v2_gene36740 Tp57577_TGAC_v2_gene36829 Tp57577_TGAC_v2_gene36890 Tp57577_TGAC_v2_gene370 Tp57577_TGAC_v2_gene37020 Tp57577_TGAC_v2_gene37090 Tp57577_TGAC_v2_gene37132 Tp57577_TGAC_v2_gene37152 Tp57577_TGAC_v2_gene37321 Tp57577_TGAC_v2_gene37350 Tp57577_TGAC_v2_gene37440 Tp57577_TGAC_v2_gene37671 Tp57577_TGAC_v2_gene37680 Tp57577_TGAC_v2_gene37692 Tp57577_TGAC_v2_gene37714 Tp57577_TGAC_v2_gene37721 Tp57577_TGAC_v2_gene37742 Tp57577_TGAC_v2_gene37841 Tp57577_TGAC_v2_gene37851 Tp57577_TGAC_v2_gene38032 Tp57577_TGAC_v2_gene38243
Tp57577_TGAC_v2_gene38272 Tp57577_TGAC_v2_gene38276 Tp57577_TGAC_v2_gene38306 Tp57577_TGAC_v2_gene38323 Tp57577_TGAC_v2_gene38401 Tp57577_TGAC_v2_gene38431 Tp57577_TGAC_v2_gene3845 Tp57577_TGAC_v2_gene38560 Tp57577_TGAC_v2_gene38624 Tp57577_TGAC_v2_gene38739 Tp57577_TGAC_v2_gene3884 Tp57577_TGAC_v2_gene3889 Tp57577_TGAC_v2_gene38944 Tp57577_TGAC_v2_gene39024 Tp57577_TGAC_v2_gene39054 Tp57577_TGAC_v2_gene39077 Tp57577_TGAC_v2_gene39155 Tp57577_TGAC_v2_gene3921 Tp57577_TGAC_v2_gene39267 Tp57577_TGAC_v2_gene39270 Tp57577_TGAC_v2_gene39354 Tp57577_TGAC_v2_gene39414 Tp57577_TGAC_v2_gene39456 Tp57577_TGAC_v2_gene39586 Tp57577_TGAC_v2_gene39730
Tp57577_TGAC_v2_gene39737 Tp57577_TGAC_v2_gene39739 Tp57577_TGAC_v2_gene39810 Tp57577_TGAC_v2_gene39903 Tp57577_TGAC_v2_gene40004 Tp57577_TGAC_v2_gene40094 Tp57577_TGAC_v2_gene40226 Tp57577_TGAC_v2_gene40232 Tp57577_TGAC_v2_gene40263 Tp57577_TGAC_v2_gene4032 Tp57577_TGAC_v2_gene40334 Tp57577_TGAC_v2_gene40597 Tp57577_TGAC_v2_gene40621 Tp57577_TGAC_v2_gene40625 Tp57577_TGAC_v2_gene4073 Tp57577_TGAC_v2_gene40812 Tp57577_TGAC_v2_gene4088 Tp57577_TGAC_v2_gene4128 Tp57577_TGAC_v2_gene4247 Tp57577_TGAC_v2_gene4264 Tp57577_TGAC_v2_gene4287 Tp57577_TGAC_v2_gene4315 Tp57577_TGAC_v2_gene4477 Tp57577_TGAC_v2_gene4567 Tp57577_TGAC_v2_gene4653
Tp57577_TGAC_v2_gene4705 Tp57577_TGAC_v2_gene4758 Tp57577_TGAC_v2_gene4937 Tp57577_TGAC_v2_gene5043 Tp57577_TGAC_v2_gene5061 Tp57577_TGAC_v2_gene5133 Tp57577_TGAC_v2_gene5352 Tp57577_TGAC_v2_gene543 Tp57577_TGAC_v2_gene5462 Tp57577_TGAC_v2_gene5559 Tp57577_TGAC_v2_gene5562 Tp57577_TGAC_v2_gene5623 Tp57577_TGAC_v2_gene575 Tp57577_TGAC_v2_gene5854 Tp57577_TGAC_v2_gene5916 Tp57577_TGAC_v2_gene599 Tp57577_TGAC_v2_gene6012 Tp57577_TGAC_v2_gene6041 Tp57577_TGAC_v2_gene6130 Tp57577_TGAC_v2_gene617 Tp57577_TGAC_v2_gene6189 Tp57577_TGAC_v2_gene6397 Tp57577_TGAC_v2_gene6638 Tp57577_TGAC_v2_gene6892 Tp57577_TGAC_v2_gene7223
Tp57577_TGAC_v2_gene7238 Tp57577_TGAC_v2_gene7286 Tp57577_TGAC_v2_gene7544 Tp57577_TGAC_v2_gene7576 Tp57577_TGAC_v2_gene7595 Tp57577_TGAC_v2_gene7642 Tp57577_TGAC_v2_gene7767 Tp57577_TGAC_v2_gene7841 Tp57577_TGAC_v2_gene7998 Tp57577_TGAC_v2_gene800 Tp57577_TGAC_v2_gene8096 Tp57577_TGAC_v2_gene8136 Tp57577_TGAC_v2_gene8271 Tp57577_TGAC_v2_gene8756 Tp57577_TGAC_v2_gene8866 Tp57577_TGAC_v2_gene9028 Tp57577_TGAC_v2_gene9106 Tp57577_TGAC_v2_gene9397 Tp57577_TGAC_v2_gene9424 Tp57577_TGAC_v2_gene9447 Tp57577_TGAC_v2_gene9739 Tp57577_TGAC_v2_gene9784 Tp57577_TGAC_v2_gene9821 Tp57577_TGAC_v2_gene984 Tp57577_TGAC_v2_gene9891
Tp57577_TGAC_v2_gene9899 Tp57577_TGAC_v2_gene9911 Tp57577_TGAC_v2_gene9933 Tp57577_TGAC_v2_gene9966
